Other glycan degradation - Nonomuraea gerenzanensis
KEGG pathway ngn00511
Organism: Nonomuraea gerenzanensis (Prokaryotes > Bacteria > Actinomycetota > Nonomuraea)
Derived from the reference map by orthology, which does not show that the pathway is active here.
Only part of this genome's gene assignments is listed here.
Class: Metabolism > Glycan biosynthesis and metabolism

## Genes
  LCN96_21785: exo-alpha-sialidase [K01186; EC 3.2.1.18]
  LCN96_42690: ricin-type beta-trefoil lectin domain protein [K01201; EC 3.2.1.45]
  LCN96_51650: beta-N-acetylhexosaminidase [K12373; EC 3.2.1.52]
  LCN96_52960: beta-N-acetylhexosaminidase [K12373; EC 3.2.1.52]
  LCN96_26305: glycoside hydrolase N-terminal domain-containing protein [K15923; EC 3.2.1.51]
